A KEGG organism pathway
Organism: Prescottella equi (Prokaryotes > Bacteria > Actinomycetota > Prescottella)
Genes are placed on KEGG's reference pathway by orthology. The organism may not use every step.

[Reaction sequence 1 (genes listed for only part of it)]
Step 1: L-Tyrosine <=> 3-(4-Hydroxyphenyl)pyruvate. L-Tyrosine + 2-Oxoglutarate <=> 3-(4-Hydroxyphenyl)pyruvate + L-Glutamate (R00734, EC 2.6.1.9). Catalysed by histidinol-phosphate aminotransferase: REQ_02620, hisC1 (REQ_26780), REQ_28780, hisC2 (REQ_41990).
Step 2: 3-(4-Hydroxyphenyl)pyruvate => Homogentisate. 3-(4-Hydroxyphenyl)pyruvate + Oxygen <=> Homogentisate + CO2 (R02521, EC 1.13.11.27). Catalysed by 4-hydroxyphenylpyruvate dioxygenase: REQ_44720.
Step 3: Homogentisate => 4-Maleylacetoacetate. Homogentisate + Oxygen <=> 4-Maleylacetoacetate (R02519, EC 1.13.11.5). Catalysed by homogentisate 1,2-dioxygenase: REQ_44270.
Step 4: 4-Maleylacetoacetate => 4-Fumarylacetoacetate. Reaction R03181. No gene is listed for this step.
Step 5: 4-Fumarylacetoacetate => Acetoacetate + Fumarate. Acetoacetate + Fumarate <=> 4-Fumarylacetoacetate + H2O (R01364, EC 3.7.1.2). Catalysed by fumarylacetoacetase: REQ_44250.

[Further reactions]
* 3,4-Dihydroxyphenylacetaldehyde => 3,4-Dihydroxyphenylacetate. 3,4-Dihydroxyphenylacetaldehyde + NAD+ + H2O <=> 3,4-Dihydroxyphenylacetate + NADH + H+ (R03300, EC 1.2.1.39). Catalysed by phenylacetaldehyde dehydrogenase: REQ_36080.
* Tyramine => 4-Hydroxyphenylacetaldehyde. Tyramine + H2O + Oxygen <=> 4-Hydroxyphenylacetaldehyde + Ammonia + Hydrogen peroxide (R02382, EC 1.4.3.4). Catalysed by monoamine oxidase: REQ_00370, REQ_03580, REQ_17990.
* 4-Hydroxyphenylacetaldehyde <=> 4-Hydroxyphenylacetate. 4-Hydroxyphenylacetaldehyde + NAD+ + H2O <=> 4-Hydroxyphenylacetate + NADH + H+ (R02695, EC 1.2.1.39). Catalysed by phenylacetaldehyde dehydrogenase: REQ_36080.
* Maleylpyruvate <=> 3-Fumarylpyruvate (R03868, EC 5.2.1.4). Catalysed by maleylpyruvate isomerase: REQ_42050.
* 4-Hydroxyphenylacetaldehyde => 4-Hydroxyphenylethanol. 4-Hydroxyphenylethanol + NAD+ <=> 4-Hydroxyphenylacetaldehyde + NADH + H+ (R04304, EC 1.1.1.90). Catalysed by aryl-alcohol dehydrogenase: REQ_04010.
* Succinate semialdehyde => Succinate. Succinate semialdehyde + NAD+ + H2O <=> Succinate + NADH + H+ (R00713, EC 1.2.1.16). Catalysed by succinate-semialdehyde dehydrogenase / glutarate-semialdehyde dehydrogenase: REQ_01020, REQ_11300, REQ_18860, REQ_25060, REQ_45830.
* Succinate semialdehyde => Succinate. Succinate semialdehyde + NADP+ + H2O <=> Succinate + NADPH + H+ (R00714, EC 1.2.1.16, 1.2.1.79). Catalysed by succinate-semialdehyde dehydrogenase / glutarate-semialdehyde dehydrogenase: REQ_01020, REQ_11300, REQ_18860, REQ_25060, REQ_45830.
* Dopamine => 3,4-Dihydroxyphenylacetaldehyde. Dopamine + H2O + Oxygen <=> 3,4-Dihydroxyphenylacetaldehyde + Ammonia + Hydrogen peroxide (R04300, EC 1.4.3.4). Catalysed by monoamine oxidase: REQ_00370, REQ_03580, REQ_17990.
* 3-Methoxytyramine => 3-Methoxy-4-hydroxyphenylacetaldehyde. 3-Methoxytyramine + H2O + Oxygen <=> 3-Methoxy-4-hydroxyphenylacetaldehyde + Hydrogen peroxide + Ammonia (R04890, EC 1.4.3.4). Catalysed by monoamine oxidase: REQ_00370, REQ_03580, REQ_17990.
* L-Noradrenaline => 3,4-Dihydroxymandelaldehyde. L-Noradrenaline + H2O + Oxygen <=> 3,4-Dihydroxymandelaldehyde + Ammonia + Hydrogen peroxide (R02532, EC 1.4.3.4). Catalysed by monoamine oxidase: REQ_00370, REQ_03580, REQ_17990.
* L-Normetanephrine => 3-Methoxy-4-hydroxyphenylglycolaldehyde. L-Normetanephrine + H2O + Oxygen <=> 3-Methoxy-4-hydroxyphenylglycolaldehyde + Ammonia + Hydrogen peroxide (R04893, EC 1.4.3.4). Catalysed by monoamine oxidase: REQ_00370, REQ_03580, REQ_17990.
* L-Adrenaline => 3,4-Dihydroxymandelaldehyde. L-Adrenaline + H2O + Oxygen <=> 3,4-Dihydroxymandelaldehyde + Methylamine + Hydrogen peroxide (R02919, EC 1.4.3.4). Catalysed by monoamine oxidase: REQ_00370, REQ_03580, REQ_17990.
* L-Metanephrine => 3-Methoxy-4-hydroxyphenylglycolaldehyde. L-Metanephrine + H2O + Oxygen <=> 3-Methoxy-4-hydroxyphenylglycolaldehyde + Hydrogen peroxide + Methylamine (R04894, EC 1.4.3.4). Catalysed by monoamine oxidase: REQ_00370, REQ_03580, REQ_17990.
* 3,4-Dihydroxyphenylethyleneglycol <=> 3,4-Dihydroxymandelaldehyde. 3,4-Dihydroxyphenylethyleneglycol + NAD+ <=> 3,4-Dihydroxymandelaldehyde + NADH + H+ (R04880, EC 1.1.1.1). Catalysed by alcohol dehydrogenase: REQ_13530; S-(hydroxymethyl)glutathione dehydrogenase / alcohol dehydrogenase: REQ_29010; alcohol dehydrogenase, propanol-preferring: REQ_21890, REQ_27350, REQ_36150, REQ_44160.

Name of this pathway: Tyrosine metabolism - Prescottella equi
KEGG pathway req00350
Class: Metabolism > Amino acid metabolism
